One subsystem of EMBL GEMs Hyphomicrobium sulfonivorans WDL6, a genome-scale metabolic model of Hyphomicrobium sulfonivorans WDL6: 3 reactions and 3 genes.
The model file names no subsystems; reactions are grouped by the subsystem or pathway that their identifiers have in BiGG, VMH, KEGG or MetaCyc, so a group may be only a fragment of its pathway.

1. Glycerol-3-phosphate dehydrogenase (FAD), EC 1.1.99.5
   FAD + Glycerol 3-phosphate -> Dihydroxyacetone phosphate + FADH2  (cytosol)
   Genes: WP_068462207.1

2. Inositol 2-dehydrogenase, EC 1.1.1.18
   Myo-Inositol + NAD+ -> H+ + NADH + 2-Inosose  (cytosol)
   Genes: WP_068460228.1

3. Pyruvate,phosphate dikinase., EC 2.7.9.1
   ATP + Phosphate + Pyruvate -> AMP + H+ + Phosphoenolpyruvate + Diphosphate  (cytosol)
   Genes: WP_068464384.1

Genes: WP_068462207.1, WP_068460228.1, WP_068464384.1

Subsystem: Central Metabolism